NAD(+) biosynthesis in Sphingobium fluviale

Class: Cofactor biosynthesis. Proteins placed by automatic annotation (unreviewed entries).

Sub-pathway: iminoaspartate from L-aspartate (oxidase route)
Step 1 of 1: L-aspartate oxidase (EC 1.4.3.16). Genes: EQG66_05645 (A0A4Q1KLI7)
  L-aspartate + O2 = iminosuccinate + H2O2 [RHEA:25876]

Sub-pathway: quinolinate from iminoaspartate
Step 1 of 1: quinolinate synthase (EC 2.5.1.72). Genes: nadA (EQG66_07065, A0A4Q1KKM7)
  iminosuccinate + dihydroxyacetone phosphate = quinolinate + phosphate + 2 H2O + H(+) [RHEA:25888]

Sub-pathway: nicotinate D-ribonucleotide from quinolinate
Step 1 of 1: nicotinate-nucleotide diphosphorylase (carboxylating) (EC 2.4.2.19). Genes: nadC (EQG66_07080, A0A4Q1KI07)
  nicotinate beta-D-ribonucleotide + CO2 + diphosphate = quinolinate + 5-phospho-alpha-D-ribose 1-diphosphate + 2 H(+) [RHEA:12733]

Sub-pathway: deamido-NAD(+) from nicotinate D-ribonucleotide
Step 1 of 1: nicotinate-nucleotide adenylyltransferase (EC 2.7.7.18). Genes: nadD (EQG66_05895, A0A4Q1KI70)
  nicotinate beta-D-ribonucleotide + ATP + H(+) = deamido-NAD(+) + diphosphate [RHEA:22860]

Sub-pathway: NAD(+) from deamido-NAD(+) (L-Gln route)
Step 1 of 1: NAD(+) synthase (glutamine-hydrolyzing) (EC 6.3.5.1). Genes: nadE (EQG66_11795, A0A4Q1KHJ0)
  deamido-NAD(+) + L-glutamine + ATP + H2O = L-glutamate + AMP + diphosphate + NAD(+) + H(+) [RHEA:24384]
